A KEGG organism pathway
Organism: Nocardioides seonyuensis (Prokaryotes > Bacteria > Actinomycetota > Nocardioides)
Projected from a reference pathway through KEGG orthologs, so not all of it need apply to this organism.
Only part of this genome's gene assignments is listed here.

Reaction sequence 1:
1. L-Aspartate => Iminoaspartate. L-Aspartate + Oxygen <=> Iminoaspartate + Hydrogen peroxide (R00481, EC 1.4.3.16). Catalysed by L-aspartate oxidase: EXE58_05460.
2. Iminoaspartate => Quinolinate. Quinolinate + 2 H2O + Orthophosphate <=> Iminoaspartate + Glycerone phosphate (R04292, EC 2.5.1.72). Catalysed by quinolinate synthase: nadA (EXE58_00575).
3. Quinolinate => Nicotinate D-ribonucleotide. Nicotinate D-ribonucleotide + Diphosphate + CO2 <=> Quinolinate + 5-Phospho-alpha-D-ribose 1-diphosphate (R03348, EC 2.4.2.19). Catalysed by nicotinate-nucleotide pyrophosphorylase (carboxylating): nadC (EXE58_05455).
4. Nicotinate D-ribonucleotide <=> Deamino-NAD+. ATP + Nicotinate D-ribonucleotide <=> Diphosphate + Deamino-NAD+ (R03005, EC 2.7.7.18). Catalysed by nicotinate-nucleotide adenylyltransferase: EXE58_14525.
5. Deamino-NAD+ => NAD+. ATP + Deamino-NAD+ + Ammonia <=> AMP + Diphosphate + NAD+ (R00189, EC 6.3.1.5). Catalysed by NAD+ synthase: nadE (EXE58_03460). Alternatively: ATP + Deamino-NAD+ + L-Glutamine + H2O <=> AMP + Diphosphate + NAD+ + L-Glutamate (R00257, EC 6.3.5.1). Catalysed by NAD+ synthase (glutamine-hydrolysing): EXE58_15275.

Further reactions:
- Succinate semialdehyde => Succinate. Succinate semialdehyde + NAD+ + H2O <=> Succinate + NADH + H+ (R00713, EC 1.2.1.16). Catalysed by succinate-semialdehyde dehydrogenase / glutarate-semialdehyde dehydrogenase: EXE58_05850, EXE58_12265.
- Succinate semialdehyde => Succinate. Succinate semialdehyde + NADP+ + H2O <=> Succinate + NADPH + H+ (R00714, EC 1.2.1.16, 1.2.1.79). Catalysed by succinate-semialdehyde dehydrogenase / glutarate-semialdehyde dehydrogenase: EXE58_05850, EXE58_12265.
- Nicotinate D-ribonucleotide => Nicotinate D-ribonucleoside. Nicotinate D-ribonucleotide + H2O <=> Nicotinate D-ribonucleoside + Orthophosphate (R03346, EC 3.1.3.5). Catalysed by 5'-nucleotidase: EXE58_16045, EXE58_17505.
- Nicotinate D-ribonucleoside <=> Nicotinate. Nicotinate D-ribonucleoside + Orthophosphate <=> Nicotinate + alpha-D-Ribose 1-phosphate + H+ (R02295, EC 2.4.2.1). Catalysed by purine-nucleoside phosphorylase: EXE58_12795; purine-nucleoside phosphorylase: deoD (EXE58_13525).
- Deamino-NAD+ => Nicotinate D-ribonucleotide. Deamino-NAD+ + H2O <=> AMP + Nicotinate D-ribonucleotide (R03004, EC 3.6.1.22). Catalysed by NAD+ diphosphatase: nudC (EXE58_13530).
- NAD+ => Nicotinamide D-ribonucleotide. NAD+ + H2O <=> AMP + Nicotinamide D-ribonucleotide (R00103, EC 3.6.1.22). Catalysed by NAD+ diphosphatase: nudC.
- Nicotinamide D-ribonucleotide <=> NAD+. ATP + Nicotinamide D-ribonucleotide <=> Diphosphate + NAD+ (R00137, EC 2.7.7.18). Catalysed by nicotinate-nucleotide adenylyltransferase: EXE58_14525.
- NAD+ => NADP+. ATP + NAD+ <=> ADP + NADP+ (R00104, EC 2.7.1.23). Catalysed by NAD+ kinase: EXE58_17260.
- NAD+ => Nicotinamide. NAD+ + Histone N6-acetyl-L-lysine + H2O <=> Nicotinamide + Histone-L-lysine + O-Acetyl-ADP-ribose + H+ (R10633, EC 2.3.1.286). Catalysed by NAD-dependent protein deacetylase/lipoamidase: EXE58_07260.
- NAD+ => Nicotinamide. NAD+ + Protein N6-acetyl-L-lysine + H2O <=> Nicotinamide + Protein lysine + O-Acetyl-ADP-ribose + H+ (R10634, EC 2.3.1.286). Catalysed by NAD-dependent protein deacetylase/lipoamidase: EXE58_07260.
- NAD+ <=> NADP+. NADPH + NAD+ + H+ <=> NADP+ + NADH + H+ (R13176, EC 7.1.1.1). Catalysed by proton-translocating NAD(P)+ transhydrogenase subunit alpha: EXE58_07395; proton-translocating NAD(P)+ transhydrogenase subunit beta: pntB (EXE58_07390).
- Nicotinamide D-ribonucleotide => Nicotinate D-ribonucleotide. Nicotinamide D-ribonucleotide + H2O <=> Nicotinate D-ribonucleotide + Ammonia (R02322, EC 3.5.1.42). Catalysed by nicotinamide-nucleotide amidase: EXE58_16055.
- Nicotinamide D-ribonucleotide => Nicotinamide-beta-riboside. Nicotinamide D-ribonucleotide + H2O <=> Nicotinamide-beta-riboside + Orthophosphate (R02323, EC 3.1.3.5). Catalysed by 5'-nucleotidase: EXE58_16045, EXE58_17505.
- Nicotinamide-beta-riboside <=> Nicotinamide. Nicotinamide-beta-riboside + Orthophosphate <=> Nicotinamide + alpha-D-Ribose 1-phosphate (R02294, EC 2.4.2.1). Catalysed by purine-nucleoside phosphorylase: EXE58_12795; purine-nucleoside phosphorylase: deoD.

This pathway is Nicotinate and nicotinamide metabolism - Nocardioides seonyuensis.
KEGG pathway nsn00760
Class: Metabolism > Metabolism of cofactors and vitamins

Modules complete in this genome:
- NAD biosynthesis, aspartate => quinolinate => NAD (M00115)
